Organism: Homo sapiens
Evidence: text mining, prediction, high-throughput screens or automatic expansion of pathway diagrams; not curated as such by hand

Text-mined or predicted regulation:
Transcription factors without a cited paper, each regulates transcription of [this gene product]: CEBPA, CTCF, E2F4, EGR1, ESR1, ETS1, FOS, GATA3, HNF4A, MITF, SPI1, TFAP2C, TP53 [PAZAR, DoRothEA confidence D]; HMGN3, IRF2 [ReMap, DoRothEA confidence D]; KMT2A [ARACNe-GTEx, ReMap, DoRothEA confidence C]; MAX, NFE2, USF1, USF2 [ENCODE-proximal]

Target: ANKRD12
Identifier: Q6UB98
Protein name: Ankyrin repeat domain-containing protein 12